Organism: Dioscorea dumetorum
Source: MapMan bin assignment (PLAZA 5.0)

Genes assigned to this bin (1):
- DDU029G0142

MapMan bin: External stimuli response > salinity > SOS (Salt Overly Sensitive) signalling pathway > SOS3-SOS2 signalling > protein kinase (SOS2)
Identifier: 26.6.1.1.2
Parent bin: External stimuli response > salinity > SOS (Salt Overly Sensitive) signalling pathway > SOS3-SOS2 signalling
